Cholesterol metabolism in Flaviflexus massiliensis SIT4
Subsystem of AGORA2 Flaviflexus massiliensis SIT4, a genome-scale metabolic model of Flaviflexus massiliensis SIT4, version 2.01. It holds 3 reactions and 2 genes.

- Dimethylallyl diphosphate + Isopentenyl diphosphate → Geranyl diphosphate + Diphosphate in the cytosol. Dimethylallyltranstransferase (EC 2.5.1.1), encoded by unknown genes and BN1241_RS10495 and unknown gene. Rhea 22411; KEGG R01658; MetaNetX MNXR97512.
- Geranyl diphosphate + Isopentenyl diphosphate → Farnesyl diphosphate + Diphosphate in the cytosol. Geranyltranstransferase (EC 2.5.1.10), encoded by BN1241_RS04495 or (BN1241_RS10495 and unknown genes. Rhea 19364; KEGG R02003; MetaNetX MNXR99634.
- Farnesyl diphosphate + Isopentenyl diphosphate → 2-trans,6-trans,10-trans-geranylgeranyl diphosphate(3-) + Diphosphate in the cytosol. Farnesyltranstransferase (EC 2.5.1.29), encoded by BN1241_RS04495 or BN1241_RS10495. MetaNetX MNXR55435.